Organism: Urechidicola croceus LPB0138, genome GCF_001761325.1 (Bacteroidota); 1 of 2 orthologous groups of one pathway present.

- AsnB, Asparagine synthetase B (glutamine-hydrolyzing) (COG0367; EC 6.3.5.4): LPB138_RS14300 (WP_070237937.1, 633 aa)
  L-aspartate + L-glutamine + ATP + H2O = L-asparagine + L-glutamate + AMP + diphosphate + H(+)
Not found in this genome: AsnA (COG2502)

Pathway or system: Asparagine biosynthesis.
